Urate degradation in Amaricoccus solimangrovi

Class: Purine metabolism. Proteins placed by automatic annotation (unreviewed entries).

Other members. Genes: puuE (FJM51_05875, A0A501WW77)
